PpGpp biosynthesis in Bacillus velezensis FZB42

Class: Purine metabolism. Proteins placed by automatic annotation (unreviewed entries).

Sub-pathway: ppGpp from GTP
Step 1 of 2: GTP diphosphokinase (EC 2.7.6.5). Genes: relA (RBAM_024710, A7Z755)
  GTP + ATP = guanosine 3'-diphosphate 5'-triphosphate + AMP [RHEA:22088]

Not placed at a step:
Other members. Genes: RBAM_011610 (A7Z3E9), RBAM_035680 (A7ZA71)
